Tyrosine metabolism - Trueperella bialowiezensis
KEGG pathway tbw00350
Organism: Trueperella bialowiezensis (Prokaryotes > Bacteria > Actinomycetota > Trueperella)
Genes are placed on KEGG's reference pathway by orthology. The organism may not use every step.
Class: Metabolism > Amino acid metabolism

Homoprotocatechuate degradation, homoprotocatechuate => 2-oxohept-3-enedioate (module M00533, partly present)
(1) 3,4-Dihydroxyphenylacetate <=> 2-Hydroxy-5-carboxymethylmuconate semialdehyde. Reaction R03303. No gene is listed for this step.
(2) 2-Hydroxy-5-carboxymethylmuconate semialdehyde <=> 5-Carboxymethyl-2-hydroxymuconate. 2-Hydroxy-5-carboxymethylmuconate semialdehyde + NAD+ + H2O <=> 5-Carboxymethyl-2-hydroxymuconate + NADH + H+ (R04418, EC 1.2.1.60). Catalysed by 5-carboxymethyl-2-hydroxymuconic-semialdehyde dehydrogenase: amnC (NCTC13354_01146).
(3) 5-Carboxymethyl-2-hydroxymuconate => 5-Carboxy-2-oxohept-3-enedioate. Reaction R04379. No gene is listed for this step.
(4) 5-Carboxy-2-oxohept-3-enedioate => 2-Hydroxyhepta-2,4-dienedioate. 5-Carboxy-2-oxohept-3-enedioate <=> 2-Hydroxyhepta-2,4-dienedioate + CO2 (R04380, EC 4.1.1.68). Catalysed by 5-oxopent-3-ene-1,2,5-tricarboxylate decarboxylase / 2-hydroxyhepta-2,4-diene-1,7-dioate isomerase: hpcE (NCTC13354_01145).
(5) 2-Hydroxyhepta-2,4-dienedioate <=> 2-Oxohept-3-enedioate. 2-Oxohept-3-enedioate <=> 2-Hydroxyhepta-2,4-dienedioate (R04134, EC 5.3.3.-). Catalysed by 5-oxopent-3-ene-1,2,5-tricarboxylate decarboxylase / 2-hydroxyhepta-2,4-diene-1,7-dioate isomerase: hpcE.

Further reactions
* L-Tyrosine <=> 3-(4-Hydroxyphenyl)pyruvate. L-Tyrosine + 2-Oxoglutarate <=> 3-(4-Hydroxyphenyl)pyruvate + L-Glutamate (R00734, EC 2.6.1.1, 2.6.1.9). Catalysed by aspartate aminotransferase: NCTC13354_00575; histidinol-phosphate aminotransferase: pat (NCTC13354_01181), hisC (NCTC13354_01852).
* 2-Hydroxyhepta-2,4-dienedioate => 2,4-Dihydroxyhept-2-enedioate. 2-Hydroxyhepta-2,4-dienedioate + H2O <=> 2,4-Dihydroxyhept-2-enedioate (R06897, EC 4.2.1.-). Catalysed by 2-oxo-hept-3-ene-1,7-dioate hydratase: xylJ (NCTC13354_01151).
* 2,4-Dihydroxyhept-2-enedioate => Succinate semialdehyde. Succinate semialdehyde + Pyruvate <=> 2,4-Dihydroxyhept-2-enedioate (R01647, EC 4.1.2.52). Catalysed by 4-hydroxy-2-oxoheptanedioate aldolase: hpcH (NCTC13354_01152).
* Succinate semialdehyde => Succinate. Succinate semialdehyde + NAD+ + H2O <=> Succinate + NADH + H+ (R00713, EC 1.2.1.16). Catalysed by succinate-semialdehyde dehydrogenase / glutarate-semialdehyde dehydrogenase: gabD (NCTC13354_01144), gabD2 (NCTC13354_00742).
* Succinate semialdehyde => Succinate. Succinate semialdehyde + NADP+ + H2O <=> Succinate + NADPH + H+ (R00714, EC 1.2.1.16, 1.2.1.79). Catalysed by succinate-semialdehyde dehydrogenase / glutarate-semialdehyde dehydrogenase: gabD, gabD2.
* 2-Oxohept-3-enedioate => 2,4-Dihydroxyhept-2-enedioate. 2-Oxohept-3-enedioate + H2O <=> 2,4-Dihydroxyhept-2-enedioate (R04132, EC 4.2.1.-). Catalysed by 2-oxo-hept-3-ene-1,7-dioate hydratase: xylJ.
* 3,4-Dihydroxyphenylethyleneglycol <=> 3,4-Dihydroxymandelaldehyde. 3,4-Dihydroxyphenylethyleneglycol + NAD+ <=> 3,4-Dihydroxymandelaldehyde + NADH + H+ (R04880, EC 1.1.1.1). Catalysed by alcohol dehydrogenase, propanol-preferring: adh (NCTC13354_01639).
